# amino acid metabolism > synthesis > central amino acid metabolism > GABA > Glutamate decarboxylase

Organism: Eucalyptus grandis
Source: MapMan bin assignment (MapMan 3, Phytozome 201)

Genes assigned to this bin (3):
- XM_030640194.1
- XM_030651403.1
- EUGRSUZ_L03617

Identifier: 13.1.1.1.1
Parent bin: amino acid metabolism > synthesis > central amino acid metabolism > GABA
